Organism: Sorghum bicolor
Source: MapMan bin assignment (PLAZA 5.0)

Genes assigned to this bin (2):
- LOC8058234 (ADP,ATP carrier protein 2, chloroplastic)
- LOC8082940 (ADP,ATP carrier protein 1, chloroplastic)

MapMan bin: Solute transport > carrier-mediated transport > MFS superfamily > ATP:ADP antiporter (NTT)
Identifier: 24.2.2.14
Parent bin: Solute transport > carrier-mediated transport > MFS superfamily
